Glycoside Hydrolase family GH13_20
==================================

CAZy family.
Mechanism: Retaining a
Clan: GH-H
3D Structure Status: ( β / α ) 8 barrel
Catalytic Nucleophile/Base: Asp (experimental)
Catalytic Proton Donor: Glu (experimental)
Note: New: many members have been assigned to subfamilies as described by Stam et al. (2006) Protein Eng Des Sel. 19, 555-562 (PMID: 17085431)

Activities (name, then the residues and bonds around the reacting bond, then the reactant):
EC 3.2.1.1: amylose endo-a-1,4-glucosidase aDGlcp 1,4 aDGlcp 1,4 aDGlcp 1,4 aDGlcp H2O
EC 3.2.1.41: pullulan endo-a-1,6-glucosidase aDGlcp 1,4 aDGlcp 1,6 aDGlcp 1,4 aDGlcp H2O
EC 3.2.1.54: cyclomaltodextrin endo-a-1,4-glucosidase aDGlcp 1,4 aDGlcp 1,4 aDGlcp 1,4 aDGlcp(cyclic) H2O
EC 3.2.1.68: starch endo-a-1,6-glucosidase aDGlcp 1,4 aDGlcp 1,6 (aDGlcp-1,4)aDGlcp 1,4 aDGlcp H2O
EC 3.2.1.133: amylose exo-a-1,4-glucobiosidase (Retaining) [aDGlcp 1,4 aDGlcp 1,4 aDGlcp 1,4 aDGlcp H2O
EC 3.2.1.135: pullulan exo-a-1,4-panosidase [(aDGlcp-1,6)aDGlcp 1,4 aDGlcp 1,4 aDGlcp 1,4 aDGlcp H2O
EC 3.2.1.-: cyclic maltosyl-maltose a-1,6-glucosidase aDGlcp 1,4 aDGlcp 1,6 aDGlcp 1,4 aDGlcp(cyclic) H2O
Characterized enzymes:
pullulanase (ApuA;Pul-Dm;Desmu_0653), EC 3.2.1.41 - Desulfurococcus mucosus DSM 2162; GenBank AAG31033.1; UniProt E8R8Y5, Q9HHB0
α-amylase / cyclomaltodextrinase (PFTA; PF1939) (Amy13), EC 3.2.1.1, 3.2.1.54 - Pyrococcus furiosus DSM 3638; GenBank AAL82063.1; UniProt Q8TZP8; PDB 4AEF
maltogenic α-amylase / cyclomaltodextrinase (MA;SmMA;Smar_0613), EC 3.2.1.54, 3.2.1.133 - Staphylothermus marinus F1; GenBank ABN69720.1; UniProt A3DM60; PDB 4AEE
pullulanase type III (PulhA;Pul-Ta), EC 3.2.1.41 - Thermococcus aggregans; GenBank CAB94218.1; UniProt Q9P9A0
cyclomaltodextrinase (CD;TcCD;CL1_0884), EC 3.2.1.54 - Thermococcus cleftensis; GenBank AFL95089.1; UniProt I3ZTQ5
cyclodextrinase (CDase-Tk;TK1770), EC 3.2.1.54 - Thermococcus kodakarensis KOD1; GenBank BAD85959.1; UniProt Q5JJ59
amylopullulanase / pullulanase type III (Pul-Tk;TK-PUL;TK0977), EC 3.2.1.1, 3.2.1.41 - Thermococcus kodakarensis KOD1; GenBank BAD85166.1; UniProt Q5JID9; PDB 5OT1
cyclomaltodextrinase (Tocd;TON_1796), EC 3.2.1.54 - Thermococcus onnurineus NA1; GenBank ACJ17286.1; UniProt B6YV58
cyclomaltodextrinase (CdnA), EC 3.2.1.54, 3.2.1.133 - Thermococcus sp. B1001; GenBank BAB18100.1; UniProt Q9HHC8
maltogenic α-amylase / cyclomaltodextrinase (TfMA;Tpen_1458), EC 3.2.1.54, 3.2.1.133 - Thermofilum pendens Hrk 5; GenBank ABL78855.1; UniProt A1S075
maltogenic α-amylase (TpMA;TVG0226058), EC 3.2.1.133 - Thermoplasma volcanium GSS1; GenBank BAB59359.1; UniProt Q97C86
cyclomaltodextrinase (CdaA;Aaci_2869), EC 3.2.1.54 - Alicyclobacillus acidocaldarius subsp. acidocaldarius DSM 446; GenBank ACV59873.1; UniProt C8WUQ7, Q9WX32
α-amylase (Amy703;Amy), EC 3.2.1.1 - Alkalihalophilus pseudofirmus 703; GenBank AGT54942.1; UniProt A0A023I4U3; PDB 8JNX
cyclomaltodextrinase (Cda13;Amy98), EC 3.2.1.54 - URL Anoxybacillus flavithermus; GenBank AAX29991.1; UniProt Q5BLZ6
cyclic α-1,6-maltosyl-maltose hydrolase (CmmF), EC 3.2.1.- - Arthrobacter globiformis M6; GenBank BAI67607.1; UniProt D2YYE1; PDB 5ZXG, 6A0J, 6A0K, 6A0L
α-amylase / cyclomaltodextrinase (Ika2; RJD24_19440), EC 3.2.1.1, 3.2.1.54 - Bacillaceae bacterium IKA-2; GenBank WNF36569.1
pullulanase (BFLpu), EC 3.2.1.41 - Bacillus flavocaldarius KP1228; GenBank BAB18516.1; UniProt Q9F236
maltogenic α-amylase (BLMA) (frameshift), EC 3.2.1.133 - Bacillus licheniformis; GenBank CAA47612.1; UniProt Q04977
cyclomaltodextrinase (CDI5;BspCMD), EC 3.2.1.54 - Bacillus sp. (in: firmicutes); GenBank AAA92925.1; UniProt Q59226; PDB 1EA9
cyclodextrinase, EC 3.2.1.54 - Bacillus sp. (in: firmicutes) A2-5A; GenBank BAA31576.1; UniProt O82982
α-amylase (AmyL), EC 3.2.1.1 - Bacillus sp. AAH-31; GenBank BAN63122.1; UniProt S6BGD1
neopullulanase, EC 3.2.1.135 - Bacillus sp. KSM-1876; GenBank BAA02521.1; UniProt Q57482
maltogenic amylase (MAUS149), EC 3.2.1.133 - Bacillus sp. US149; GenBank CAL64396.1; UniProt A7DWA8
maltogenic α-amylase, EC 3.2.1.133 - Bacillus sp. WPD616; GenBank AAX85453.1; UniProt Q52PU5
oligosaccharide-producing multifunctional amylase (OPMA-N), EC 3.2.1.135 - Bacillus sp. ZW2531-1; GenBank ABY71030.1; UniProt B0FZ47
maltogenic α-amylase / neopullulanase (YvdF;BSU34620), EC 3.2.1.133 - Bacillus subtilis subsp. subtilis str. 168; GenBank CAB08035.1; UniProt A0A6M4JPH5, O06988
maltogenic amylase (BbmA), EC 3.2.1.133 - Bacillus subtilis SUH4-2; GenBank AAF23874.1; UniProt Q9R9H8
maltogenic amylase (BTMA), EC 3.2.1.133 - Bacillus thermoalkalophilus ET2; GenBank AAT94159.1; UniProt Q68KL3
maltogenic debranching enzyme (DrMD; DR1141; DR_1141), EC 3.2.1.41, 3.2.1.68, 3.2.1.- - Deinococcus radiodurans R1 = ATCC 13939 = DSM 20539; GenBank AAF10708.1
α-amylase 2 (AmyB), EC 3.2.1.1 - Dictyoglomus thermophilum; GenBank CAA31586.1; UniProt P14898
maltogenic α-amylase (BSMA), EC 3.2.1.133 - Geobacillus stearothermophilus ET1; GenBank AAC46346.1; UniProt Q45490
neopullulanase, EC 3.2.1.135 - Geobacillus stearothermophilus IMA6503; GenBank AAK15003.1; UniProt Q9AIV2
cyclomaltodextrinase / neopullulanase (NplT;BsCMD), EC 3.2.1.54, 3.2.1.135 - Geobacillus stearothermophilus TRS40; GenBank AAA22622.1; UniProt P38940; PDB 1J0H, 1J0I, 1J0J, 1J0K
maltogenic-amylase (Amy3;Gt-Mamy), EC 3.2.1.133 - Geobacillus thermoleovorans NP54; GenBank AFM43699.1; UniProt I6RE37
cyclomaltodextrinase (CDaseGt; T260_08735), EC 3.2.1.54 - Geobacillus thermopakistaniensis; GenBank ESU72342.1; UniProt A0A7U9P668
cyclodextrinase (CymH), EC 3.2.1.54 - Klebsiella oxytoca M5A1; GenBank CAA60007.1; UniProt Q48398
cyclomaltodextrinase (Cda13;Amy80), EC 3.2.1.54 - URL Laceyella sacchari; GenBank AAX29990.1; UniProt Q5BLZ7
maltogenic α-amylase (Lp_2757), EC 3.2.1.54, 3.2.1.133 - Lactiplantibacillus plantarum WCFS1; GenBank CAD64988.1; UniProt A0A0M4CPS8, A0A837P0J5, F9URM8
maltogenic α-amylase (LaGH13_20; MalN; LBA1871), EC 3.2.1.133 - Lactobacillus acidophilus NCFM; GenBank AAV43671.1; UniProt Q5FI03
maltogenic α-amylase (LAMA; B1745_06775), EC 3.2.1.133 - Lactobacillus amylolyticus L6; GenBank ARD07296.1; UniProt A0A1V0JEK9
maltogenic α-amylase (LgMA;Lgas02001568), EC 3.2.1.133 - Lactobacillus gasseri ATCC 33323 = JCM 1131; GenBank ZP_00047084.1; UniProt Q046J8
maltogenic α-amylase (Lgma;LGAS_0215), EC 3.2.1.133 - Lactobacillus gasseri ATCC 33323 = JCM 1131; GenBank ABJ59624.1; UniProt A0A831DZN3, Q046J8
pullulan exo-α-1,4-panosidase (LBLM1_10150), EC 3.2.1.135 - Limosilactobacillus mucosae LM1; GenBank AJT51278.1; UniProt A0A0D4CME6
cyclodextrinase (CDase), EC 3.2.1.54 - Lysinibacillus sphaericus E-244; GenBank CAA44454.1; UniProt Q08341
debranching enzyme (Npun_R6073), EC 3.2.1.41 - Nostoc punctiforme PCC 73102; GenBank ACC84362.1; UniProt B2IUW9; PDB 2WC7, 2WCS, 2WKG
cyclodextrinase, EC 3.2.1.54 - Paenibacillus sp. A11; GenBank AAO47386.1; UniProt Q84AP9
maltogenic amylase (MA;GcaTK4MA), EC 3.2.1.133 - Parageobacillus caldoxylosilyticus TK4; GenBank ACN79585.1; UniProt C0LZ63
maltogenic α-amylase (Mag1;BleG1_0772), EC 3.2.1.54 - Shouchella lehensis G1; GenBank AHW51935.1; UniProt X5CPN2
cyclomaltodextrinase / neopullulanase (TVA II;TvCMD), EC 3.2.1.54, 3.2.1.135 - Thermoactinomyces vulgaris R-47; GenBank BAA02473.1; UniProt Q08751, Q7DI93; PDB 1BVZ, 1G1Y, 1JF5, 1JF6, 1JI2, 1JIB, 1JL8, 1VB9, 1VFK, 1VFM, 1VFO, 1VFU, 1WZK, 1WZL, 1WZM, 2D2O, 3A6O
cyclodextrinase (CDase), EC 3.2.1.54 - Thermoanaerobacter ethanolicus ATCC 33223 / 39E; GenBank AAA23219.1; UniProt P29964
cyclomaltodextrinase (AglB;TM1835), EC 3.2.1.54 - Thermotoga maritima MSB8; GenBank AAD36898.1; UniProt G4FGM1, Q9X2F4
cyclomaltodextrinase glucanotransferase (MalA;AglB), EC 3.2.1.54 - Thermotoga neapolitana; GenBank CAA08867.1; UniProt O86959
cyclomaltodextrinase / maltogenic α-amylase (ThCMD;ThMA), EC 3.2.1.54, 3.2.1.133 - Thermus sp. IM6501; GenBank AAC15072.1; UniProt O69007; PDB 1GVI, 1SMA
pullulanase (TTHpu;TTC1198) (fragment), EC 3.2.1.41 - Thermus thermophilus HB27; GenBank AAS81540.1; UniProt Q72ID4
cyclodextrinase (Amy1), EC 3.2.1.54 - URL uncultured bacterium; GenBank ACA48223.1; UniProt B1PHW8
neopullulanase (Amy29), EC 3.2.1.135 - URL uncultured bacterium; GenBank ACA48224.1; UniProt B1PHW9
cyclodextrinase (Amy132), EC 3.2.1.54 - URL uncultured bacterium; GenBank ACA48225.1; UniProt B1PHX0
cyclomaltodextrinase (CdaA) (Cda13A), EC 3.2.1.54 - uncultured soil bacterium; GenBank ABA39290.1; UniProt Q3HW59
reducing-end specific α-glucosidase (WcAG), EC 3.2.1.1 - Weissella cibaria BBK-1; GenBank UGA57824.1; UniProt A0A482PRE5; PDB 7D9B, 7D9C, 7DCG, 7DCH, 7EHH, 7EHI
pullulanase (Npu193A), EC 3.2.1.41 - uncultured microorganism; GenBank ABS59068.1; UniProt A7LI67